MapMan bin: Protein modification > phosphorylation > TKL protein kinase superfamily > protein kinase (LRK10-1-like)
Species: Oryza brachyantha
Database: MapMan bin assignment (PLAZA 5.0)
Identifier: 18.4.1.20
Parent bin: Protein modification > phosphorylation > TKL protein kinase superfamily

Genes assigned to this bin (4):
- LOC102702808 (LEAF RUST 10 DISEASE-RESISTANCE LOCUS RECEPTOR-LIKE PROTEIN KINASE-like 1.2)
- LOC102709647 (LEAF RUST 10 DISEASE-RESISTANCE LOCUS RECEPTOR-LIKE PROTEIN KINASE-like 1.2)
- LOC102716164 (LEAF RUST 10 DISEASE-RESISTANCE LOCUS RECEPTOR-LIKE PROTEIN KINASE-like 1.2)
- OB01G12320
